Phosphatidylethanolamine biosynthesis in Tenacibaculum piscium

Class: Phospholipid metabolism. Proteins placed by automatic annotation (unreviewed entries).

Sub-pathway: phosphatidylethanolamine from CDP-diacylglycerol
Step 2 of 2: phosphatidylserine decarboxylase (EC 4.1.1.65). Genes: psd (TNO020_180314, A0A2H1YFS7)
  a 1,2-diacyl-sn-glycero-3-phospho-L-serine + H(+) = a 1,2-diacyl-sn-glycero-3-phosphoethanolamine + CO2 [RHEA:20828]
